L-rhamnose metabolism in Serratia odorifera DSM 4582

Class: Carbohydrate metabolism. Proteins placed by automatic annotation (unreviewed entries).

Member: L-rhamnose mutarotase (EC 5.1.3.32). Genes: rhaU (HMPREF0758_4287, D4E7Y7)
  alpha-L-rhamnose = beta-L-rhamnose [RHEA:25584]
